EMBL GEMs Desulfonispora thiosulfatigenes DSM 11270: Lysine biosynthesis
Organism: Desulfonispora thiosulfatigenes DSM 11270
3 reactions and 2 genes.
The model file names no subsystems; reactions are grouped by the subsystem or pathway that their identifiers have in BiGG, VMH, KEGG or MetaCyc, so a group may be only a fragment of its pathway.

1. L-2,3,4,5-tetrahydrodipicolinate N2-acetyltransferase, EC 2.3.1.89
   Acetyl-CoA + H2O + 2,3,4,5-Tetrahydrodipicolinate → CoA + N-Acetyl-L-2-amino-6-oxopimelate  (cytosol)
   Genes: WP_084052894.1

2. E N-acetyl-L,L-diaminopimelate aminotransferase, EC 2.6.1.-
   L-Glutamate + N-Acetyl-L-2-amino-6-oxopimelate ⇌ 2-Oxoglutarate + N6-Acetyl-LL-2,6-diaminoheptanedioate  (cytosol)
   Genes: WP_084052349.1

3. N-acetyl-L,L-diaminopimelate deacetylase, EC 3.5.1.47
   H2O + N6-Acetyl-LL-2,6-diaminoheptanedioate ⇌ LL-2,6-Diaminoheptanedioate + Acetate  (cytosol)

Genes: WP_084052349.1, WP_084052894.1